Organism: Mandrillus leucophaeus. Proteins placed by automatic annotation (unreviewed entries).

Member: glutathione gamma-glutamate hydrolase (EC 3.4.19.13); gamma-glutamyltransferase (EC 2.3.2.2); leukotriene-C4 hydrolase (EC 3.4.19.14). Genes: ENSMLEG00000042050.1 (A0A2K6A703)
  glutathione + H2O = L-cysteinylglycine + L-glutamate [RHEA:28807]
  an S-substituted glutathione + H2O = an S-substituted L-cysteinylglycine + L-glutamate [RHEA:59468]
  an N-terminal (5-L-glutamyl)-[peptide] + an alpha-amino acid = 5-L-glutamyl amino acid + an N-terminal L-alpha-aminoacyl-[peptide] [RHEA:23904]
  leukotriene C4 + H2O = leukotriene D4 + L-glutamate [RHEA:31563]
  S-[(2E,6E,10E)-geranylgeranyl]-L-glutathione + H2O = S-[(2E,6E,10E)-geranylgeranyl]-L-cysteinylglycine + L-glutamate [RHEA:65120]
Member: glutathione gamma-glutamate hydrolase (EC 3.4.19.13); gamma-glutamyltransferase (EC 2.3.2.2). Genes: ENSMLEG00000007101.1 (A0A2K5XEU0)
  an S-substituted glutathione + H2O = an S-substituted L-cysteinylglycine + L-glutamate [RHEA:59468]
  an N-terminal (5-L-glutamyl)-[peptide] + an alpha-amino acid = 5-L-glutamyl amino acid + an N-terminal L-alpha-aminoacyl-[peptide] [RHEA:23904]
  glutathione + H2O = L-cysteinylglycine + L-glutamate [RHEA:28807]

Pathway: glutathione metabolism (sulfur metabolism) in Mandrillus leucophaeus.
